A KEGG organism pathway
Organism: Caldicellulosiruptor owensensis (Prokaryotes > Bacteria > other Bacillota > Caldicellulosiruptor)
Genes are placed on KEGG's reference pathway by orthology. The organism may not use every step.

[Genes]
- Calow_1051: 5-formyltetrahydrofolate cyclo-ligase [K01934; EC 6.3.3.2]
- Calow_0877: Glycine hydroxymethyltransferase [K00600; EC 2.1.2.1]

Name of this pathway: Folate transport and metabolism - Caldicellulosiruptor owensensis
KEGG pathway cow04981
Class: Organismal Systems > Digestive system
